Solute transport > channels > MIP family
Allium sativum, MapMan bin assignment (PLAZA 5.0)

Identifier: 24.3.1
Parent bin: Solute transport > channels
Child terms with annotated genes: Solute transport > channels > MIP family > Nodulin-26-like intrinsic protein (NIP) (9); Solute transport > channels > MIP family > plasma membrane intrinsic protein (PIP) (26); Solute transport > channels > MIP family > tonoplast intrinsic protein (TIP) (16); Solute transport > channels > MIP family > small basic intrinsic protein (SIP) (9)

Solute transport > channels > MIP family > Nodulin-26-like intrinsic protein (NIP) (9):
- Asa6G06516
- Asa6G06526
- Asa5G02466
- Asa4G00093
- Asa8G02396
- Asa2G06742
- Asa6G05196
- Asa5G04213
- Asa6G00889

Solute transport > channels > MIP family > plasma membrane intrinsic protein (PIP) (26):
Asa0G00258 Asa0G00705 Asa0G00706 Asa0G01773 Asa2G00164 Asa2G01393 Asa2G02078 Asa2G02524 Asa3G01194 Asa3G01788 Asa3G04466 Asa4G03980 Asa4G03981 Asa5G05627 Asa7G00021 Asa7G00288 Asa7G00420 Asa7G00421 Asa7G01558 Asa7G01561 Asa7G02146 Asa7G02147 Asa7G06575 Asa7G06994 Asa8G00241
Asa8G00242

Solute transport > channels > MIP family > tonoplast intrinsic protein (TIP) (16):
- Asa1G00621
- Asa2G03100
- Asa2G06168
- Asa2G06170
- Asa3G00141
- Asa3G04640
- Asa4G02500
- Asa4G03088
- Asa4G03091
- Asa7G02175
- Asa7G02180
- Asa7G04368
- Asa7G06769
- Asa8G04875
- Asa8G05240
- Asa8G06263

Solute transport > channels > MIP family > small basic intrinsic protein (SIP) (9):
- Asa7G05110
- Asa2G06610
- Asa2G02705
- Asa1G02382
- Asa7G06164
- Asa1G03492
- Asa4G03946
- Asa4G03958
- Asa7G06165
